One subsystem of AGORA2 Silanimonas lenta DSM 16282, a genome-scale metabolic model of Silanimonas lenta DSM 16282, version 2.01: 52 reactions and 31 genes.

reaction | equation | compartment | EC | gene rule | PMID
Adenylate Kinase | AMP + ATP ⇌ 2 ADP | cytosol | 2.7.4.3 | g.207277.CDS.2051 | -
adenylate kinase (Inorganic triphosphate) | AMP + triphosphate(5-) ⇌ ADP + Diphosphate | cytosol | 2.7.4.3 | g.207277.CDS.2051 | -
Adenylate Cyclase | ATP → 3,5-cyclic AMP(1-) + Diphosphate | cytosol | 4.6.1.1 | g.207277.CDS.1151 or g.207277.CDS.1151 | -
ADPribose Diphosphatase | ADPribose + H2O → AMP + 2 H+ + alpha-D-Ribose 5-phosphate | cytosol | 3.6.1.13 | g.207277.CDS.1148 | -
Adenylosuccinate Synthase | L-aspartate + GTP + IMP → N6-(1,2-Dicarboxyethyl)-AMP + GDP + 2 H+ + phosphate | cytosol | 6.3.4.4 | g.207277.CDS.1377 | -
AMP nucleosidase | AMP + H2O → Adenine + alpha-D-Ribose 5-phosphate | cytosol | 3.2.2.4 | g.207277.CDS.2039 | -
Ap4A hydrolase | P(1),P(4)-bis(5-adenosyl) tetraphosphate(4-) + H2O → 2 ADP + 2 H+ | cytosol | 3.6.1.41 | g.207277.CDS.1052 | -
3, 5-Bisphosphate Nucleotidase | H2O + adenosine 3,5-bismonophosphate(4-) → AMP + phosphate | cytosol | 3.1.3.7, 3.1.3.97 | g.207277.CDS.2060 | -
Cytidylate Kinase (CMP) | ATP + CMP ⇌ ADP + CDP | cytosol | 2.7.4.14, 2.7.4.25 | g.207277.CDS.170 | -
Nucleoside-Diphosphate Kinase (ATP:CDP) | ATP + CDP ⇌ ADP + CTP | cytosol | 2.7.4.6 | g.207277.CDS.908 | -
dCTP deaminase | CTP + H2O + H+ → Ammonium + UTP | cytosol | 3.5.4.13 | g.207277.CDS.1386 | -
CTP Synthase (NH3) | ATP + Ammonium + UTP → ADP + CTP + 2 H+ + phosphate | cytosol | 6.3.4.2 | g.207277.CDS.1912 or g.207277.CDS.680 | -
Nucleoside-Diphosphate Kinase (ATP:UDP) | ATP + UDP ⇌ ADP + UTP | cytosol | 2.7.4.6 | g.207277.CDS.908 | -
Ribonucleoside-Diphosphate Reductase (CDP) | CDP + Reduced thioredoxin → dCDP + H2O + Oxidized thioredoxin | cytosol | 1.17.4.1 | g.207277.CDS.2289 or g.207277.CDS.1970 | -
Cytidylate Kinase (dCMP) | ATP + dCMP ⇌ ADP + dCDP | cytosol | 2.7.4.13, 2.7.4.14, 2.7.4.25 | g.207277.CDS.170 | -
Nucleoside-Diphosphate Kinase (ATP:dCDP) | ATP + dCDP ⇌ ADP + dCTP | cytosol | 2.7.4.6 | g.207277.CDS.908 | -
dCTP deaminase | dCTP + H2O + H+ → dUTP + Ammonium | cytosol | 3.5.4.13 | g.207277.CDS.1386 | -
Nucleoside-Diphosphate Kinase (ATP:dUDP) | ATP + dUDP ⇌ ADP + dUTP | cytosol | 2.7.4.6 | g.207277.CDS.908 | -
Deoxyguanylate Kinase (dGMP:ATP) | ATP + dGMP ⇌ ADP + dGDP | cytosol | 2.7.4.12, 2.7.4.13, 2.7.4.8 | g.207277.CDS.1492 or g.207277.CDS.1492 | -
Nucleoside-Diphosphate Kinase (ATP:dGDP) | ATP + dGDP ⇌ ADP + dGTP | cytosol | 2.7.4.6 | g.207277.CDS.908 | -
Deoxyuridine Kinase (ATP:Deoxyuridine) | ATP + Deoxyuridine → ADP + dUMP + H+ | cytosol | 2.7.1.145, 2.7.1.21 | g.207277.CDS.0 | -
Thymidylate Synthase | dUMP + 5,10-Methylenetetrahydrofolate → 7,8-Dihydrofolate + dTMP | cytosol | 2.1.1.45 | g.207277.CDS.1650 | -
DTMP Kinase | ATP + dTMP → ADP + dTDP | cytosol | 2.7.4.12, 2.7.4.13, 2.7.4.9 | g.207277.CDS.1045 | -
Nucleoside-Diphosphate Kinase (ATP:dTDP) | ATP + dTDP ⇌ ADP + dTTP | cytosol | 2.7.4.6 | g.207277.CDS.908 | -
ATP:dUMP Phosphotransferase | ATP + dUMP ⇌ ADP + dUDP | cytosol | 3.2.1.18 | g.207277.CDS.1038 or g.207277.CDS.1492 | -
IMP Dehydrogenase | H2O + IMP + NAD+ → H+ + NADH + Xanthosine 5-phosphate | cytosol | 1.1.1.205 | g.207277.CDS.805 | -
GMP Synthase | ATP + L-glutamine + H2O + Xanthosine 5-phosphate → AMP + L-glutamate + GMP + 2 H+ + Diphosphate | cytosol | 6.3.5.2 | g.207277.CDS.936 or g.207277.CDS.643 | -
Guanylate Kinase (GMP:ATP) | ATP + GMP ⇌ ADP + GDP | cytosol | 2.7.4.8 | g.207277.CDS.1492 or g.207277.CDS.1492 | -
guanylate kinase (GMPdATP) | dATP + GMP ⇌ dADP + GDP | cytosol | 2.7.4.8 | g.207277.CDS.1492 | -
Nucleoside-Diphosphate Kinase (ATP:dADP) | ATP + dADP ⇌ ADP + dATP | cytosol | 2.7.4.6 | g.207277.CDS.908 | -
ATP:AMP Phosphotransferase Ec:2.7.4.11 | ATP + dAMP(2-) ⇌ ADP + dADP | cytosol | 2.7.4.11 | g.207277.CDS.2051 | -
5-Nucleotidase (GMP) | GMP + H2O → Guanosine + phosphate | cytosol | 3.1.3.5 | g.207277.CDS.40 | -
Guanosine ribohydrolase | Guanosine + H2O → Guanine + D-ribose | cytosol | 3.2.2.1 | g.207277.CDS.1330 | -
Guanosine Aminohydrolase | Guanosine + H2O + H+ ⇌ Ammonium + xanthosine | cytosol | 3.5.4.15 | g.207277.CDS.1106 | -
Xanthosine hydrolase | H2O + xanthosine → D-ribose + Xanthine | cytosol | 3.2.2.8 | g.207277.CDS.1330 | -
5-Nucleotidase (XMP) | H2O + Xanthosine 5-phosphate → phosphate + xanthosine | cytosol | 3.1.3.5 | g.207277.CDS.40 | -
Inosine hydrolase | H2O + Inosine → Hypoxanthine + D-ribose | cytosol | 3.2.2.8 | g.207277.CDS.1330 | -
Nucleoside-Diphosphate Kinase (ATP:GDP) | ATP + GDP ⇌ ADP + GTP | cytosol | 2.7.4.6 | g.207277.CDS.908 | -
5-Nucleotidase (dAMP) | dAMP(2-) + H2O → 2-deoxyadenosine + phosphate | cytosol | 3.1.3.5, 3.1.3.89 | g.207277.CDS.40 | -
5-Nucleotidase (AMP) | AMP + H2O → Adenosine + phosphate | cytosol | 3.1.3.5 | g.207277.CDS.40 | -
Adenosine Kinase | Adenosine + ATP → ADP + AMP + H+ | cytosol | 2.7.1.20, 2.7.1.74 | g.207277.CDS.1450 | -
5-Nucleotidase (dGMP) | dGMP + H2O → Deoxyguanosine + phosphate | cytosol | 3.1.3.5, 3.1.3.89 | g.207277.CDS.40 | -
guanosine-3,5-bis(diphosphate) 3-diphosphatase | H2O + Guanosine 3,5-bis(diphosphate) → GDP + Diphosphate | cytosol | 3.1.7.2 | g.207277.CDS.1914 | -
Ribonucleoside-Diphosphate Reductase (ADP) | ADP + Reduced thioredoxin → dADP + H2O + Oxidized thioredoxin | cytosol | 1.17.4.1 | g.207277.CDS.2289 or g.207277.CDS.1970 | -
Ribonucleoside-Diphosphate Reductase (GDP) | GDP + Reduced thioredoxin → dGDP + H2O + Oxidized thioredoxin | cytosol | 1.17.4.1 | g.207277.CDS.2289 or g.207277.CDS.1970 | -
Ribonucleoside-Diphosphate Reductase (UDP) | Reduced thioredoxin + UDP → dUDP + H2O + Oxidized thioredoxin | cytosol | 1.17.4.1 | g.207277.CDS.2289 or g.207277.CDS.1970 | -
Sulfate Adenylyltransferase | ATP + H+ + sulfate → 5-adenylyl sulfate(2-) + Diphosphate | cytosol | 2.7.7.4 | (g.207277.CDS.2265 or g.207277.CDS.1007) or (g.207277.CDS.1187 or g.207277.CDS.2125) | -
Adenylyl-Sulfate Kinase | 5-adenylyl sulfate(2-) + ATP → ADP + H+ + Phosphoadenosine phosphosulfate | cytosol | 2.7.1.25 | g.207277.CDS.1187 or g.207277.CDS.2125 | -
Thymidine Kinase (ATP:Thymidine) | ATP + Thymidine → ADP + dTMP + H+ | cytosol | 2.7.1.145, 2.7.1.21 | g.207277.CDS.0 | -
UMP Kinase | ATP + UMP ⇌ ADP + UDP | cytosol | 2.7.4.14, 2.7.4.22, 2.7.4.4 | g.207277.CDS.1038 or g.207277.CDS.2051 or g.207277.CDS.1492 | -
ITPcytidine 5-phosphotransferase | Cytidine + ITP(3-) → CMP + H+ + IDP(3-) | cytosol | 2.7.4.14 | g.207277.CDS.170 | -
Nucleoside-Diphosphate Kinase (ATP:IDP) | ATP + IDP(3-) ⇌ ADP + ITP(3-) | cytosol | 2.7.4.6 | g.207277.CDS.908 | -

Genes: g.207277.CDS.2051, g.207277.CDS.1151, g.207277.CDS.1450, g.207277.CDS.1148, g.207277.CDS.1187, g.207277.CDS.2125, g.207277.CDS.1377, g.207277.CDS.2039, g.207277.CDS.1052, g.207277.CDS.2060, g.207277.CDS.1912, g.207277.CDS.680, g.207277.CDS.170, g.207277.CDS.1386, g.207277.CDS.1492, g.207277.CDS.1045, g.207277.CDS.0, g.207277.CDS.936, g.207277.CDS.643, g.207277.CDS.1330, g.207277.CDS.805, g.207277.CDS.908, g.207277.CDS.40, g.207277.CDS.1914, g.207277.CDS.2289, g.207277.CDS.1970, g.207277.CDS.2265, g.207277.CDS.1007, g.207277.CDS.1650, g.207277.CDS.1038, g.207277.CDS.1106

Subsystem: Nucleotide interconversion